Organism: Moraxella porci DSM 25326. Proteins placed by automatic annotation (unreviewed entries).

Member: diacylglycerol O-acyltransferase (EC 2.3.1.20). Genes: B0681_07525 (A0A1T0CQ37)
  an acyl-CoA + a 1,2-diacyl-sn-glycerol = a triacyl-sn-glycerol + CoA [RHEA:10868]

Pathway: triacylglycerol biosynthesis (glycerolipid metabolism) in Moraxella porci DSM 25326.
